sucrose degradation III (sucrose invertase)

Organism: Citrullus lanatus subsp. vulgaris cv. Charleston Gray
Source: WatermelonCyc enzyme list, placed on PMN pathways by enzyme name (computationally predicted pathway/genome database)

Reaction steps:
1. sucrose + H2O => β-D-fructofuranose + D-glucopyranose (EC 3.2.1.26, 3.2.1.48; 3.2.1.48-RXN)
   no enzyme is linked to this step in the database
2. D-glucopyranose + ATP => D-glucopyranose 6-phosphate + ADP + H+ (EC 2.7.1.1, 2.7.1.2; GLUCOKIN-RXN)
   enzyme: hexokinase, encoded by CLCG11G002080, CLCG11G002110, CLCG06G012740, CLCG03G016110, CLCG02G013020, CLCG01G018030, CLCG02G023040, CLCG03G013050, CLCG05G018300
3. α-D-glucose 6-phosphate <=> β-D-fructofuranose 6-phosphate (EC 5.3.1.9; PGLUCISOM-RXN)
   enzyme: glucose-6-phosphate isomerase, encoded by CLCG08G011800, CLCG08G015170
4. β-D-fructofuranose + ATP => H+ + β-D-fructofuranose 6-phosphate + ADP (EC 2.7.1.4; FRUCTOKINASE-RXN)
   enzyme: fructokinase, encoded by CLCG10G021710, CLCG04G000590, CLCG01G018030, CLCG02G023040, CLCG01G005330, CLCG05G011020, CLCG03G013050, CLCG06G000890
   follows step 1

Genes (16): CLCG11G002080, CLCG11G002110, CLCG06G012740, CLCG03G016110, CLCG02G013020, CLCG01G018030, CLCG02G023040, CLCG03G013050, CLCG05G018300, CLCG08G011800, CLCG08G015170, CLCG10G021710, CLCG04G000590, CLCG01G005330, CLCG05G011020, CLCG06G000890

Identifier: PWY-621
Synonyms: sucrose mobilization
Pathway class: Sucrose Degradation
Part of: superpathway of sucrose and starch metabolism I (non-photosynthetic tissue)
Evidence in the reference record: computational

Summary (from the reference record of this pathway):
In plants, sucrose is cleaved by either invertase or sucrose synthase. Invertase activity is found in the cytoplasm, vacuole, and apoplast, whereas sucrose cleavage by sucrose synthase is only found in the cytoplasm. Hexoses derived from sucrose degradation are used to meet the energy and substrate requirements for plant growth or are used in the synthesis of fructans, starch, and cellulose.
